A KEGG organism pathway
Organism: Mycobacterium kokjensenii (Prokaryotes > Bacteria > Actinomycetota > Mycolicibacter)
Projected from a reference pathway through KEGG orthologs, so not all of it need apply to this organism.
Only part of this genome's gene assignments is listed here.

## Reaction sequence 1 (genes listed for only part of it)
(1) L-Glutamate => L-Glutamyl 5-phosphate. ATP + L-Glutamate <=> ADP + L-Glutamyl 5-phosphate (R00239, EC 2.7.2.11). Catalysed by glutamate 5-kinase: proB (MU0083_001299).
(2) L-Glutamyl 5-phosphate => L-Glutamate 5-semialdehyde. Reaction R03313.
(3) L-Glutamate 5-semialdehyde <=> (S)-1-Pyrroline-5-carboxylate. L-Glutamate 5-semialdehyde <=> (S)-1-Pyrroline-5-carboxylate + H2O (R03314). Non-enzymatic.
(4) (S)-1-Pyrroline-5-carboxylate <=> L-Proline. L-Proline + NADP+ <=> (S)-1-Pyrroline-5-carboxylate + NADPH + H+ (R01251, EC 1.5.1.2). Catalysed by pyrroline-5-carboxylate reductase: proC (MU0083_000439).

## Further reactions
  L-Arginine => Agmatine. L-Arginine <=> Agmatine + CO2 (R00566, EC 4.1.1.19). Catalysed by arginine decarboxylase: MU0083_002842.
  N4-Acetylaminobutanal => 4-Acetamidobutanoate. N4-Acetylaminobutanal + NAD+ + H2O <=> 4-Acetamidobutanoate + NADH + H+ (R05050, EC 1.2.1.3). Catalysed by aldehyde dehydrogenase (NAD+): MU0083_003215.
  (S)-1-Pyrroline-5-carboxylate <=> L-Proline. L-Proline + NAD+ <=> (S)-1-Pyrroline-5-carboxylate + NADH + H+ (R01248, EC 1.5.1.2). Catalysed by pyrroline-5-carboxylate reductase: proC.
  4-Aminobutyraldehyde => 4-Aminobutanoate. 4-Aminobutyraldehyde + NADP+ + H2O <=> 4-Aminobutanoate + NADPH + H+ (R01986, EC 1.2.1.3). Catalysed by aldehyde dehydrogenase (NAD+): MU0083_003215.
  4-Aminobutyraldehyde => 4-Aminobutanoate. 4-Aminobutyraldehyde + NAD+ + H2O <=> 4-Aminobutanoate + NADH + H+ (R02549, EC 1.2.1.3). Catalysed by aldehyde dehydrogenase (NAD+): MU0083_003215.
  L-1-Pyrroline-3-hydroxy-5-carboxylate => Hydroxyproline. Hydroxyproline + NAD+ <=> L-1-Pyrroline-3-hydroxy-5-carboxylate + NADH + H+ (R03291, EC 1.5.1.2). Catalysed by pyrroline-5-carboxylate reductase: proC.
  L-1-Pyrroline-3-hydroxy-5-carboxylate => Hydroxyproline. Hydroxyproline + NADP+ <=> L-1-Pyrroline-3-hydroxy-5-carboxylate + NADPH + H+ (R03293, EC 1.5.1.2). Catalysed by pyrroline-5-carboxylate reductase: proC.

This pathway is Arginine and proline metabolism - Mycobacterium kokjensenii.
KEGG pathway mkk00330
Class: Metabolism > Amino acid metabolism

## Modules complete in this genome
  Proline biosynthesis, glutamate => proline (M00015)
